# Aminoacyl-tRNA biosynthesis - Antarctobacter heliothermus
KEGG pathway aht00970
Organism: Antarctobacter heliothermus (Prokaryotes > Bacteria > Alphaproteobacteria > Antarctobacter)
Derived from the reference map by orthology, which does not show that the pathway is active here.
Class: Genetic Information Processing > Translation

[Reactions]
- L-Tyrosine => L-Tyrosyl-tRNA(Tyr). ATP + L-Tyrosine + tRNA(Tyr) <=> AMP + Diphosphate + L-Tyrosyl-tRNA(Tyr) (R02918, EC 6.1.1.1). Catalysed by tyrosyl-tRNA synthetase: tyrS (ANTHELSMS3_03050).
- L-Alanine => L-Alanyl-tRNA. ATP + L-Alanine + tRNA(Ala) <=> AMP + Diphosphate + L-Alanyl-tRNA (R03038, EC 6.1.1.7). Catalysed by alanyl-tRNA synthetase: ANTHELSMS3_03554.
- L-Arginine => L-Arginyl-tRNA(Arg). ATP + L-Arginine + tRNA(Arg) <=> AMP + Diphosphate + L-Arginyl-tRNA(Arg) (R03646, EC 6.1.1.19). Catalysed by arginyl-tRNA synthetase: argS (ANTHELSMS3_03589).
- L-Asparaginyl-tRNA(Asn) => L-Aspartyl-tRNA(Asn). L-Asparaginyl-tRNA(Asn) + L-Glutamate + Orthophosphate + ADP <=> L-Aspartyl-tRNA(Asn) + L-Glutamine + ATP + H2O (R04212, EC 6.3.5.6). Catalysed by aspartyl-tRNA(Asn)/glutamyl-tRNA(Gln) amidotransferase subunit A: gatA (ANTHELSMS3_04038), ANTHELSMS3_00114, ANTHELSMS3_05121, ANTHELSMS3_01754; aspartyl-tRNA(Asn)/glutamyl-tRNA(Gln) amidotransferase subunit B: gatB (ANTHELSMS3_03724); aspartyl-tRNA(Asn)/glutamyl-tRNA(Gln) amidotransferase subunit C: gatC (ANTHELSMS3_04039).
- L-Cysteine => L-Cysteinyl-tRNA(Cys). ATP + L-Cysteine + tRNA(Cys) <=> AMP + Diphosphate + L-Cysteinyl-tRNA(Cys) (R03650, EC 6.1.1.16). Catalysed by cysteinyl-tRNA synthetase: cysS (ANTHELSMS3_02938).
- Glutaminyl-tRNA => L-Glutamyl-tRNA(Gln). Glutaminyl-tRNA + L-Glutamate + Orthophosphate + ADP <=> L-Glutamyl-tRNA(Gln) + L-Glutamine + ATP + H2O (R03905, EC 6.3.5.7). Catalysed by aspartyl-tRNA(Asn)/glutamyl-tRNA(Gln) amidotransferase subunit A: gatA, ANTHELSMS3_00114, ANTHELSMS3_05121, ANTHELSMS3_01754; aspartyl-tRNA(Asn)/glutamyl-tRNA(Gln) amidotransferase subunit B: gatB; aspartyl-tRNA(Asn)/glutamyl-tRNA(Gln) amidotransferase subunit C: gatC.
- Glycine => Glycyl-tRNA(Gly). ATP + Glycine + tRNA(Gly) <=> AMP + Diphosphate + Glycyl-tRNA(Gly) (R03654, EC 6.1.1.14). Catalysed by glycyl-tRNA synthetase alpha chain: glyQ (ANTHELSMS3_03997); glycyl-tRNA synthetase beta chain: glyS (ANTHELSMS3_03999).
- L-Histidine => L-Histidyl-tRNA(His). ATP + L-Histidine + tRNA(His) <=> AMP + Diphosphate + L-Histidyl-tRNA(His) (R03655, EC 6.1.1.21). Catalysed by histidyl-tRNA synthetase: hisS (ANTHELSMS3_00231).
- L-Isoleucine => L-Isoleucyl-tRNA(Ile). ATP + L-Isoleucine + tRNA(Ile) <=> AMP + Diphosphate + L-Isoleucyl-tRNA(Ile) (R03656, EC 6.1.1.5). Catalysed by isoleucyl-tRNA synthetase: ANTHELSMS3_04562.
- L-Leucine => L-Leucyl-tRNA. ATP + L-Leucine + tRNA(Leu) <=> AMP + Diphosphate + L-Leucyl-tRNA (R03657, EC 6.1.1.4). Catalysed by leucyl-tRNA synthetase: ANTHELSMS3_00098.
- L-Lysine => L-Lysyl-tRNA. ATP + L-Lysine + tRNA(Lys) <=> AMP + Diphosphate + L-Lysyl-tRNA (R03658, EC 6.1.1.6). Catalysed by lysyl-tRNA synthetase, class I: lysK (ANTHELSMS3_01960).
- L-Methionine => L-Methionyl-tRNA. ATP + L-Methionine + tRNA(Met) <=> AMP + Diphosphate + L-Methionyl-tRNA (R03659, EC 6.1.1.10). Catalysed by methionyl-tRNA synthetase: metG (ANTHELSMS3_00396).
- L-Methionyl-tRNA + 10-Formyltetrahydrofolate <=> Tetrahydrofolate + N-Formylmethionyl-tRNA (R03940, EC 2.1.2.9). Catalysed by methionyl-tRNA formyltransferase: ANTHELSMS3_00132.
- L-Phenylalanine => L-Phenylalanyl-tRNA(Phe). ATP + L-Phenylalanine + tRNA(Phe) <=> AMP + Diphosphate + L-Phenylalanyl-tRNA(Phe) (R03660, EC 6.1.1.20). Catalysed by phenylalanyl-tRNA synthetase alpha chain: pheS (ANTHELSMS3_01945); phenylalanyl-tRNA synthetase beta chain: pheT (ANTHELSMS3_01949).
- L-Proline => L-Prolyl-tRNA(Pro). ATP + L-Proline + tRNA(Pro) <=> AMP + Diphosphate + L-Prolyl-tRNA(Pro) (R03661, EC 6.1.1.15). Catalysed by prolyl-tRNA synthetase: proS (ANTHELSMS3_04008).
- L-Serine => L-Seryl-tRNA(Ser). ATP + L-Serine + tRNA(Ser) <=> AMP + Diphosphate + L-Seryl-tRNA(Ser) (R03662, EC 6.1.1.11). Catalysed by seryl-tRNA synthetase: serS (ANTHELSMS3_03707).
- L-Threonine => L-Threonyl-tRNA(Thr). ATP + L-Threonine + tRNA(Thr) <=> AMP + Diphosphate + L-Threonyl-tRNA(Thr) (R03663, EC 6.1.1.3). Catalysed by threonyl-tRNA synthetase: thrS (ANTHELSMS3_02372).
- L-Tryptophan => L-Tryptophanyl-tRNA(Trp). ATP + L-Tryptophan + tRNA(Trp) <=> AMP + Diphosphate + L-Tryptophanyl-tRNA(Trp) (R03664, EC 6.1.1.2). Catalysed by tryptophanyl-tRNA synthetase: trpS (ANTHELSMS3_01604).
- L-Valine => L-Valyl-tRNA(Val). ATP + L-Valine + tRNA(Val) <=> AMP + Diphosphate + L-Valyl-tRNA(Val) (R03665, EC 6.1.1.9). Catalysed by valyl-tRNA synthetase: ANTHELSMS3_04189.
- L-Aspartate => L-Aspartyl-tRNA(Asp). tRNA(Asp) + L-Aspartate + ATP <=> L-Aspartyl-tRNA(Asp) + Diphosphate + AMP (R05577, EC 6.1.1.12). Catalysed by aspartyl-tRNA synthetase: aspS (ANTHELSMS3_01407).
- L-Glutamate => L-Glutamyl-tRNA(Glu). tRNA(Glu) + L-Glutamate + ATP <=> L-Glutamyl-tRNA(Glu) + Diphosphate + AMP (R05578, EC 6.1.1.17). Catalysed by glutamyl-tRNA synthetase: gltX1 (ANTHELSMS3_01112), ANTHELSMS3_02759.
- L-Serine => L-Seryl-tRNA(Sec). ATP + L-Serine + tRNA(Sec) <=> AMP + Diphosphate + L-Seryl-tRNA(Sec) (R08218, EC 6.1.1.11). Catalysed by seryl-tRNA synthetase: serS.

[Other genes on the map]
- ANTHELSMS3_01300: tRNA-Ala [K14218]
- ANTHELSMS3_00292: tRNA-Ala [K14218]
- ANTHELSMS3_02413: tRNA-Ala [K14218]
- ANTHELSMS3_01889: tRNA-Arg [K14219]
- ANTHELSMS3_01532: tRNA-Arg [K14219]
- ANTHELSMS3_02972: tRNA-Arg [K14219]
- ANTHELSMS3_01671: tRNA-Arg [K14219]
- ANTHELSMS3_03420: tRNA-Asn [K14220]
- ANTHELSMS3_03288: tRNA-Asp [K14221]
- ANTHELSMS3_03289: tRNA-Asp [K14221]
- ANTHELSMS3_02608: tRNA-Cys [K14222]
- ANTHELSMS3_04509: tRNA-Gln [K14223]
- ANTHELSMS3_02634: tRNA-Glu [K14224]
- ANTHELSMS3_03570: tRNA-Gly [K14225]
- ANTHELSMS3_04058: tRNA-Gly [K14225]
- ANTHELSMS3_00417: tRNA-Gly [K14225]
- ANTHELSMS3_04059: tRNA-Gly [K14225]
- ANTHELSMS3_04339: tRNA-His [K14226]
- ANTHELSMS3_01299: tRNA-Ile [K14227]
- ANTHELSMS3_02412: tRNA-Ile [K14227]
- ANTHELSMS3_01866: tRNA-Leu [K14228]
- ANTHELSMS3_03769: tRNA-Leu [K14228]
- ANTHELSMS3_01391: tRNA-Ser [K14228]
- ANTHELSMS3_03972: tRNA-Leu [K14228]
- ANTHELSMS3_02911: tRNA-Leu [K14228]
- ANTHELSMS3_00625: tRNA-Lys [K14229]
- ANTHELSMS3_04445: tRNA-Met [K14230]
- ANTHELSMS3_01312: tRNA-Met [K14230]
- ANTHELSMS3_03345: tRNA-Met [K14230]
- ANTHELSMS3_02674: tRNA-Phe [K14231]
- ANTHELSMS3_03360: tRNA-Pro [K14232]
- ANTHELSMS3_03582: tRNA-Pro [K14232]
- ANTHELSMS3_01187: tRNA-Pro [K14232]
- ANTHELSMS3_01313: tRNA-Ser [K14233]
- ANTHELSMS3_01828: tRNA-Ser [K14233]
- ANTHELSMS3_03164: tRNA-Ser [K14233]
- ANTHELSMS3_03840: tRNA-Ser [K14233]
- ANTHELSMS3_02281: tRNA-Thr [K14234]
- ANTHELSMS3_04387: tRNA-Thr [K14234]
- ANTHELSMS3_00923: tRNA-Thr [K14234]
- ANTHELSMS3_00682: tRNA-Trp [K14235]
- ANTHELSMS3_04364: tRNA-Tyr [K14236]
- ANTHELSMS3_02006: tRNA-Val [K14237]
- ANTHELSMS3_03118: tRNA-Val [K14237]
- ANTHELSMS3_04129: tRNA-Val [K14237]
